One subsystem of AGORA2 Acinetobacter pittii AP 882, a genome-scale metabolic model of Acinetobacter pittii AP 882, version 2.01: 8 reactions and 12 genes.

- Acetyl-CoA + Butanoyl-CoA <=> 3-Oxohexanoyl-CoA + CoA in the cytosol. acetyl-CoA C-acyltransferase (butanoyl-CoA) (r) (EC 2.3.1.16), encoded by (Acinetobacter_pittii_AP_882__.RAST.CDS.336 or Acinetobacter_pittii_AP_882__.RAST.CDS.1328 or Acinetobacter_pittii_AP_882__.RAST.CDS.3224 or Acinetobacter_pittii_AP_882__.RAST.CDS.345 or Acinetobacter_pittii_AP_882__.RAST.CDS.2812) or (Acinetobacter_pittii_AP_882__.RAST.CDS.3005 or Acinetobacter_pittii_AP_882__.RAST.CDS.3045 or Acinetobacter_pittii_AP_882__.RAST.CDS.1328 or Acinetobacter_pittii_AP_882__.RAST.CDS.336 or Acinetobacter_pittii_AP_882__.RAST.CDS.3608 or Acinetobacter_pittii_AP_882__.RAST.CDS.2812 or Acinetobacter_pittii_AP_882__.RAST.CDS.2451 or Acinetobacter_pittii_AP_882__.RAST.CDS.345 or Acinetobacter_pittii_AP_882__.RAST.CDS.3224).
- Acetyl-CoA + Hexanoyl-CoA (n-C6:0CoA) <=> 3-Oxooctanoyl-CoA + CoA in the cytosol. acetyl-CoA C-acyltransferase (hexanoyl-CoA) (r) (EC 2.3.1.16), encoded by Acinetobacter_pittii_AP_882__.RAST.CDS.1328 or Acinetobacter_pittii_AP_882__.RAST.CDS.3224 or Acinetobacter_pittii_AP_882__.RAST.CDS.345 or Acinetobacter_pittii_AP_882__.RAST.CDS.2812 or Acinetobacter_pittii_AP_882__.RAST.CDS.336.
- Acetyl-CoA + Octanoyl-CoA (n-C8:0CoA) <=> 3-Oxodecanoyl-CoA + CoA in the cytosol. acetyl-CoA C-acyltransferase (octanoyl-CoA) (r) (EC 2.3.1.16), encoded by Acinetobacter_pittii_AP_882__.RAST.CDS.2812 or Acinetobacter_pittii_AP_882__.RAST.CDS.1328 or Acinetobacter_pittii_AP_882__.RAST.CDS.3224 or Acinetobacter_pittii_AP_882__.RAST.CDS.345 or Acinetobacter_pittii_AP_882__.RAST.CDS.336.
- Acetyl-CoA + Decanoyl-CoA (n-C10:0CoA) <=> 3-Oxododecanoyl-CoA + CoA in the cytosol. acetyl-CoA C-acyltransferase (decanoyl-CoA) (r) (EC 2.3.1.16), encoded by Acinetobacter_pittii_AP_882__.RAST.CDS.345 or Acinetobacter_pittii_AP_882__.RAST.CDS.3224 or Acinetobacter_pittii_AP_882__.RAST.CDS.1328 or Acinetobacter_pittii_AP_882__.RAST.CDS.2812 or Acinetobacter_pittii_AP_882__.RAST.CDS.336.
- Acetyl-CoA + Dodecanoyl-CoA (n-C12:0CoA) <=> 3-Oxotetradecanoyl-CoA + CoA in the cytosol. acetyl-CoA C-acyltransferase (dodecanoyl-CoA) (r) (EC 2.3.1.16), encoded by Acinetobacter_pittii_AP_882__.RAST.CDS.2812 or Acinetobacter_pittii_AP_882__.RAST.CDS.345 or Acinetobacter_pittii_AP_882__.RAST.CDS.3224 or Acinetobacter_pittii_AP_882__.RAST.CDS.1328 or Acinetobacter_pittii_AP_882__.RAST.CDS.336.
- Acetyl-CoA + Tetradecanoyl-CoA (n-C14:0CoA) <=> 3-oxopalmitoyl-CoA(4-) + CoA in the cytosol. acetyl-CoA C-acyltransferase (tetradecanoyl-CoA) (r) (EC 2.3.1.16), encoded by Acinetobacter_pittii_AP_882__.RAST.CDS.336 or Acinetobacter_pittii_AP_882__.RAST.CDS.345 or Acinetobacter_pittii_AP_882__.RAST.CDS.3224 or Acinetobacter_pittii_AP_882__.RAST.CDS.1328 or Acinetobacter_pittii_AP_882__.RAST.CDS.2812.
- acyl carrier protein + Acetyl-CoA <=> Acetyl-ACP + CoA in the cytosol. Acetyl Coenzyme A Acp Transacylase (EC 2.3.1.38), encoded by Acinetobacter_pittii_AP_882__.RAST.CDS.2244 and unknown gene.
- acyl carrier protein + Malonyl-CoA <=> CoA + Malonyl-[acyl-carrier protein] in the cytosol. Malonyl Coenzyme A-Acp Transacylase (EC 2.3.1.85), encoded by Acinetobacter_pittii_AP_882__.RAST.CDS.2530 or Acinetobacter_pittii_AP_882__.RAST.CDS.1873.

Subsystem: Fatty acid oxidation